# Aminoacyl-tRNA biosynthesis - Methylocystis parvus
KEGG pathway mpar00970
Organism: Methylocystis parvus (Prokaryotes > Bacteria > Alphaproteobacteria > Methylocystis)
Derived from the reference map by orthology, which does not show that the pathway is active here.
Only part of this genome's gene assignments is listed here.
Class: Genetic Information Processing > Translation

Reactions
* L-Tyrosine => L-Tyrosyl-tRNA(Tyr). ATP + L-Tyrosine + tRNA(Tyr) <=> AMP + Diphosphate + L-Tyrosyl-tRNA(Tyr) (R02918, EC 6.1.1.1). Catalysed by tyrosyl-tRNA synthetase: F7D14_17685.
* L-Alanine => L-Alanyl-tRNA. ATP + L-Alanine + tRNA(Ala) <=> AMP + Diphosphate + L-Alanyl-tRNA (R03038, EC 6.1.1.7). Catalysed by alanyl-tRNA synthetase: alaS (F7D14_07730).
* L-Arginine => L-Arginyl-tRNA(Arg). ATP + L-Arginine + tRNA(Arg) <=> AMP + Diphosphate + L-Arginyl-tRNA(Arg) (R03646, EC 6.1.1.19). Catalysed by arginyl-tRNA synthetase: F7D14_18145.
* L-Asparaginyl-tRNA(Asn) => L-Aspartyl-tRNA(Asn). L-Asparaginyl-tRNA(Asn) + L-Glutamate + Orthophosphate + ADP <=> L-Aspartyl-tRNA(Asn) + L-Glutamine + ATP + H2O (R04212, EC 6.3.5.6). Catalysed by aspartyl-tRNA(Asn)/glutamyl-tRNA(Gln) amidotransferase subunit A: gatA (F7D14_16585); aspartyl-tRNA(Asn)/glutamyl-tRNA(Gln) amidotransferase subunit B: gatB (F7D14_16570); aspartyl-tRNA(Asn)/glutamyl-tRNA(Gln) amidotransferase subunit C: gatC (F7D14_16590).
* L-Cysteine => L-Cysteinyl-tRNA(Cys). ATP + L-Cysteine + tRNA(Cys) <=> AMP + Diphosphate + L-Cysteinyl-tRNA(Cys) (R03650, EC 6.1.1.16). Catalysed by cysteinyl-tRNA synthetase: F7D14_17080.
* Glutaminyl-tRNA => L-Glutamyl-tRNA(Gln). Glutaminyl-tRNA + L-Glutamate + Orthophosphate + ADP <=> L-Glutamyl-tRNA(Gln) + L-Glutamine + ATP + H2O (R03905, EC 6.3.5.7). Catalysed by aspartyl-tRNA(Asn)/glutamyl-tRNA(Gln) amidotransferase subunit A: gatA; aspartyl-tRNA(Asn)/glutamyl-tRNA(Gln) amidotransferase subunit B: gatB; aspartyl-tRNA(Asn)/glutamyl-tRNA(Gln) amidotransferase subunit C: gatC.
* Glycine => Glycyl-tRNA(Gly). ATP + Glycine + tRNA(Gly) <=> AMP + Diphosphate + Glycyl-tRNA(Gly) (R03654, EC 6.1.1.14). Catalysed by glycyl-tRNA synthetase alpha chain: F7D14_02145; glycyl-tRNA synthetase beta chain: F7D14_18645.
* L-Histidine => L-Histidyl-tRNA(His). ATP + L-Histidine + tRNA(His) <=> AMP + Diphosphate + L-Histidyl-tRNA(His) (R03655, EC 6.1.1.21). Catalysed by histidyl-tRNA synthetase: F7D14_05325.
* L-Isoleucine => L-Isoleucyl-tRNA(Ile). ATP + L-Isoleucine + tRNA(Ile) <=> AMP + Diphosphate + L-Isoleucyl-tRNA(Ile) (R03656, EC 6.1.1.5). Catalysed by isoleucyl-tRNA synthetase: F7D14_06130.
* L-Leucine => L-Leucyl-tRNA. ATP + L-Leucine + tRNA(Leu) <=> AMP + Diphosphate + L-Leucyl-tRNA (R03657, EC 6.1.1.4). Catalysed by leucyl-tRNA synthetase: F7D14_13130.
* L-Lysine => L-Lysyl-tRNA. ATP + L-Lysine + tRNA(Lys) <=> AMP + Diphosphate + L-Lysyl-tRNA (R03658, EC 6.1.1.6). Catalysed by lysyl-tRNA synthetase, class I: F7D14_05775.
* L-Methionine => L-Methionyl-tRNA. ATP + L-Methionine + tRNA(Met) <=> AMP + Diphosphate + L-Methionyl-tRNA (R03659, EC 6.1.1.10). Catalysed by methionyl-tRNA synthetase: F7D14_15535.
* L-Methionyl-tRNA + 10-Formyltetrahydrofolate <=> Tetrahydrofolate + N-Formylmethionyl-tRNA (R03940, EC 2.1.2.9). Catalysed by methionyl-tRNA formyltransferase: F7D14_05395.
* L-Phenylalanine => L-Phenylalanyl-tRNA(Phe). ATP + L-Phenylalanine + tRNA(Phe) <=> AMP + Diphosphate + L-Phenylalanyl-tRNA(Phe) (R03660, EC 6.1.1.20). Catalysed by phenylalanyl-tRNA synthetase alpha chain: pheS (F7D14_11455); phenylalanyl-tRNA synthetase beta chain: F7D14_11440.
* L-Proline => L-Prolyl-tRNA(Pro). ATP + L-Proline + tRNA(Pro) <=> AMP + Diphosphate + L-Prolyl-tRNA(Pro) (R03661, EC 6.1.1.15). Catalysed by prolyl-tRNA synthetase: F7D14_00135.
* L-Serine => L-Seryl-tRNA(Ser). ATP + L-Serine + tRNA(Ser) <=> AMP + Diphosphate + L-Seryl-tRNA(Ser) (R03662, EC 6.1.1.11). Catalysed by seryl-tRNA synthetase: serS (F7D14_18090).
* L-Threonine => L-Threonyl-tRNA(Thr). ATP + L-Threonine + tRNA(Thr) <=> AMP + Diphosphate + L-Threonyl-tRNA(Thr) (R03663, EC 6.1.1.3). Catalysed by threonyl-tRNA synthetase: thrS (F7D14_11780).
* L-Tryptophan => L-Tryptophanyl-tRNA(Trp). ATP + L-Tryptophan + tRNA(Trp) <=> AMP + Diphosphate + L-Tryptophanyl-tRNA(Trp) (R03664, EC 6.1.1.2). Catalysed by tryptophanyl-tRNA synthetase: trpS (F7D14_01180).
* L-Valine => L-Valyl-tRNA(Val). ATP + L-Valine + tRNA(Val) <=> AMP + Diphosphate + L-Valyl-tRNA(Val) (R03665, EC 6.1.1.9). Catalysed by valyl-tRNA synthetase: F7D14_02440.
* L-Aspartate => L-Aspartyl-tRNA(Asp). tRNA(Asp) + L-Aspartate + ATP <=> L-Aspartyl-tRNA(Asp) + Diphosphate + AMP (R05577, EC 6.1.1.12). Catalysed by aspartyl-tRNA synthetase: aspS (F7D14_01015).
* L-Glutamate => L-Glutamyl-tRNA(Glu). tRNA(Glu) + L-Glutamate + ATP <=> L-Glutamyl-tRNA(Glu) + Diphosphate + AMP (R05578, EC 6.1.1.17). Catalysed by glutamyl-tRNA synthetase: F7D14_10285, F7D14_19240.
* L-Serine => L-Seryl-tRNA(Sec). ATP + L-Serine + tRNA(Sec) <=> AMP + Diphosphate + L-Seryl-tRNA(Sec) (R08218, EC 6.1.1.11). Catalysed by seryl-tRNA synthetase: serS.

Other genes on the map
* F7D14_18170: tRNA-Asn [K14220]
* F7D14_10500: tRNA-Asp [K14221]
* F7D14_00150: tRNA-Glu [K14224]
* F7D14_06980: tRNA-Phe [K14231]
* F7D14_18010: tRNA-Trp [K14235]
* F7D14_01825: tRNA-Tyr [K14236]
